Cell cycle organisation > mitosis and meiosis > chromatin condensation > condensin I/II complex > component CAP-C/SMC4
Allium sativum, MapMan bin assignment (PLAZA 5.0)

Identifier: 13.3.1.1.1
Parent bin: Cell cycle organisation > mitosis and meiosis > chromatin condensation > condensin I/II complex

Genes assigned to this bin (1):
- Asa7G00868
